RNA polymerase in Aggregatibacter actinomycetemcomitans 4S

Genome GCF_023518055.1 (Gammaproteobacteria); 6 of 16 orthologous groups present.

- RpoA, DNA-directed RNA polymerase, alpha subunit/40 kD subunit (COG0202): LIN98_RS03585 (WP_005568953.1, 329 aa)
- RpoB, DNA-directed RNA polymerase, beta subunit/140 kD subunit (COG0085): LIN98_RS01120 (WP_249856135.1, 1342 aa)
- RpoC, DNA-directed RNA polymerase, beta' subunit/160 kD subunit (COG0086): LIN98_RS01125 (WP_005542575.1, 1422 aa)
- RpoD, DNA-directed RNA polymerase, sigma subunit (sigma70/sigma32) (COG0568): LIN98_RS01865 (WP_005548059.1, 282 aa), LIN98_RS05440 (WP_267884393.1, 619 aa)
- RpoE, DNA-directed RNA polymerase specialized sigma subunit, sigma24 family (COG1595): LIN98_RS04180 (WP_005540532.1, 195 aa), LIN98_RS04345 (WP_005543553.1, 191 aa)
- RpoZ, DNA-directed RNA polymerase, subunit K/omega (COG1758): LIN98_RS05790 (WP_005538631.1, 88 aa)
Not found in this genome: RpoE (COG3343), RpoEps (COG5503), RpoF (COG1460), RpoN (COG1508), FliA (COG1191), RPB5 (COG2012), RPB7 (COG1095), RPB9 (COG1594), RPB11 (COG1761), RPC10 (COG1996)
